# Non-homologous end-joining - Pseudorhizobium flavum
KEGG pathway rfv03450
Organism: Pseudorhizobium flavum (Prokaryotes > Bacteria > Alphaproteobacteria > Pseudorhizobium)
The steps and any description are KEGG's general ones. This genome's genes are matched to them by orthology.
Only part of this genome's gene assignments is listed here.
Class: Genetic Information Processing > Replication and repair

[Genes]
- RFYW14_00661: ATP-dependent DNA ligase [K01971; EC 6.5.1.1]
- RFYW14_02990: DNA ligase D [K01971; EC 6.5.1.1]
- RFYW14_02989: Ku protein [K10979]
